# Nutrient uptake > metal homeostasis > iron > long-distance iron transport > ferric-citrate complex transporter (FRD)

Organism: Tarenaya hassleriana
Source: MapMan bin assignment (PLAZA 5.0)

Genes assigned to this bin (4):
THA.LOC104810146, THA.LOC104810248, THA.LOC104816898, THA.LOC104826676

Identifier: 25.4.2.5.1
Parent bin: Nutrient uptake > metal homeostasis > iron > long-distance iron transport
